Pathway: Propanoate metabolism - Brucella ovis
KEGG pathway bov00640
Organism: Brucella ovis (Prokaryotes > Bacteria > Alphaproteobacteria > Brucella)
Derived from the reference map by orthology, which does not show that the pathway is active here.
Class: Metabolism > Carbohydrate metabolism

[Reactions]
  Propanoyl-CoA <=> Propenoyl-CoA. Electron-transferring flavoprotein + Propanoyl-CoA <=> Reduced electron-transferring flavoprotein + Propenoyl-CoA (R04432, EC 1.3.8.1). Catalysed by butyryl-CoA dehydrogenase: BOV_A0391.
  Propenoyl-CoA <=> 3-Hydroxypropionyl-CoA. 3-Hydroxypropionyl-CoA <=> Propenoyl-CoA + H2O (R03045, EC 4.2.1.17). Catalysed by enoyl-CoA hydratase: BOV_2097; 3-hydroxyacyl-CoA dehydrogenase / enoyl-CoA hydratase / 3-hydroxybutyryl-CoA epimerase: fadB (BOV_A0744).
  3-Oxopropanoate => Acetyl-CoA. 3-Oxopropanoate + CoA + NAD+ <=> Acetyl-CoA + CO2 + NADH + H+ (R00705, EC 1.2.1.18, 1.2.1.27). Catalysed by malonate-semialdehyde dehydrogenase (acetylating) / methylmalonate-semialdehyde dehydrogenase: mmsA (BOV_1765).
  3-Oxopropanoate => Acetyl-CoA. 3-Oxopropanoate + CoA + NADP+ <=> Acetyl-CoA + CO2 + NADPH + H+ (R00706, EC 1.2.1.18). Catalysed by malonate-semialdehyde dehydrogenase (acetylating) / methylmalonate-semialdehyde dehydrogenase: mmsA.
  Propanoyl-CoA => (S)-Methylmalonyl-CoA. ATP + Propanoyl-CoA + HCO3- <=> ADP + Orthophosphate + (S)-Methylmalonyl-CoA (R01859, EC 6.4.1.3). Catalysed by propionyl-CoA carboxylase alpha subunit: pccA (BOV_1149).
  (S)-Methylmalonyl-CoA <=> (R)-Methylmalonyl-CoA. (R)-Methylmalonyl-CoA <=> (S)-Methylmalonyl-CoA (R02765, EC 5.1.99.1). Catalysed by methylmalonyl-CoA/ethylmalonyl-CoA epimerase: mce (BOV_0813).
  Propanoyl-CoA <=> Propionyladenylate. Propionyladenylate + CoA <=> AMP + Propanoyl-CoA (R00926, EC 6.2.1.1, 6.2.1.17). Catalysed by acetyl-CoA synthetase: acsA (BOV_1744); propionyl-CoA synthetase: prpE (BOV_1673).
  Propionyladenylate <=> Propanoate. ATP + Propanoate <=> Diphosphate + Propionyladenylate (R01354, EC 6.2.1.1, 6.2.1.17). Catalysed by acetyl-CoA synthetase: acsA; propionyl-CoA synthetase: prpE.
  Thiamin diphosphate + 2-Oxobutanoate => 2-(alpha-Hydroxypropyl)thiamine diphosphate. 2-Oxobutanoate + Thiamin diphosphate <=> 2-(alpha-Hydroxypropyl)thiamine diphosphate + CO2 (R10996, EC 1.2.4.4). Catalysed by 2-oxoisovalerate dehydrogenase E1 component subunit alpha: BOV_A0455; 2-oxoisovalerate dehydrogenase E1 component subunit beta: BOV_A0456; 2-oxoisovalerate dehydrogenase E1 component: BOV_A0029.
  2-(alpha-Hydroxypropyl)thiamine diphosphate + Enzyme N6-(lipoyl)lysine <=> Enzyme N6-(S-propyldihydrolipoyl)lysine + Thiamin diphosphate (R10997, EC 1.2.4.4). Catalysed by 2-oxoisovalerate dehydrogenase E1 component subunit alpha: BOV_A0455; 2-oxoisovalerate dehydrogenase E1 component subunit beta: BOV_A0456; 2-oxoisovalerate dehydrogenase E1 component: BOV_A0029.
  Enzyme N6-(S-propyldihydrolipoyl)lysine => Enzyme N6-(dihydrolipoyl)lysine + Propanoyl-CoA. Propanoyl-CoA + Enzyme N6-(dihydrolipoyl)lysine <=> CoA + Enzyme N6-(S-propyldihydrolipoyl)lysine (R10998, EC 2.3.1.168). Catalysed by 2-oxoisovalerate dehydrogenase E2 component (dihydrolipoyl transacylase): BOV_A0457.
  Enzyme N6-(dihydrolipoyl)lysine => Enzyme N6-(lipoyl)lysine. Enzyme N6-(dihydrolipoyl)lysine + NAD+ <=> Enzyme N6-(lipoyl)lysine + NADH + H+ (R07618, EC 1.8.1.4). Catalysed by dihydrolipoyl dehydrogenase: lpdA-1 (BOV_A0459), lpdA-2 (BOV_1084), lpdA-3 (BOV_1847).
  Propanoate <=> Propanoyl phosphate. ATP + Propanoate <=> ADP + Propanoyl phosphate (R01353, EC 2.7.2.1). Catalysed by acetate kinase: ackA (BOV_A0334).
  3-Oxopropanoate <=> beta-Alanine. L-Alanine + 3-Oxopropanoate <=> Pyruvate + beta-Alanine (R00907, EC 2.6.1.18). Catalysed by beta-alanine--pyruvate transaminase: BOV_A0868.
  Acetyl-CoA => Malonyl-CoA. ATP + Acetyl-CoA + HCO3- <=> ADP + Orthophosphate + Malonyl-CoA (R00742, EC 6.4.1.2). Catalysed by acetyl-CoA carboxylase, biotin carboxylase subunit: accC (BOV_0902); acetyl-CoA carboxylase carboxyl transferase subunit alpha: accA (BOV_1954); acetyl-CoA carboxylase carboxyl transferase subunit beta: accD (BOV_2023); acetyl-CoA carboxylase biotin carboxyl carrier protein: accB (BOV_0903).
  (S)-Methylmalonate semialdehyde => Propanoyl-CoA. (S)-Methylmalonate semialdehyde + CoA + NAD+ <=> Propanoyl-CoA + CO2 + NADH + H+ (R00935, EC 1.2.1.27). Catalysed by malonate-semialdehyde dehydrogenase (acetylating) / methylmalonate-semialdehyde dehydrogenase: mmsA.
  Succinate <=> Succinyl-CoA. ATP + Succinate + CoA <=> ADP + Orthophosphate + Succinyl-CoA (R00405, EC 6.2.1.5). Catalysed by succinyl-CoA synthetase alpha subunit: sucD (BOV_1853); succinyl-CoA synthetase beta subunit: sucC (BOV_1855).
  Glycerone phosphate => Methylglyoxal. Glycerone phosphate <=> Methylglyoxal + Orthophosphate (R01016, EC 4.2.3.3). Catalysed by methylglyoxal synthase: mgsA (BOV_A0986).
